CTP biosynthesis via de novo pathway in Vitreoscilla filiformis

Class: Pyrimidine metabolism. Proteins placed by automatic annotation (unreviewed entries).

Sub-pathway: UDP from UMP (UMPK route)
Step 1 of 1: UMP kinase (EC 2.7.4.22). Genes: pyrH (VITFI_CDS2295, A0A221KGV4)
  UMP + ATP = UDP + ADP [RHEA:24400]

Sub-pathway: CTP from UDP
Step 2 of 2: CTP synthase (glutamine hydrolyzing) (EC 6.3.4.2). Genes: pyrG (VITFI_CDS2350, A0A221KGH3)
  UTP + L-glutamine + ATP + H2O = CTP + L-glutamate + ADP + phosphate + 2 H(+) [RHEA:26426]
  UTP + NH4(+) + ATP = CTP + ADP + phosphate + 2 H(+) [RHEA:16597]
  L-glutamine + H2O = L-glutamate + NH4(+) [RHEA:15889]
